Chlorocyclohexane and chlorobenzene degradation - Arcobacter cloacae
KEGG pathway aclo00361
Organism: Arcobacter cloacae (Prokaryotes > Bacteria > Campylobacterota > Arcobacter)
Derived from the reference map by orthology, which does not show that the pathway is active here.
Class: Metabolism > Xenobiotics biodegradation and metabolism

## Benzene degradation, benzene => catechol (module M00548, complete in this genome)
Step 1: Benzene => Phenol. Benzene + Oxygen + NADH + H+ <=> Phenol + NAD+ + H2O (R10042, EC 1.14.13.244). Catalysed by phenol/toluene 2-monooxygenase (NADH) P3/A3: dmpN (ACLO_a0152); phenol/toluene 2-monooxygenase (NADH) P1/A1: dmpL (ACLO_a0154); phenol/toluene 2-monooxygenase (NADH) P2/A2: dmpM (ACLO_a0153); phenol/toluene 2-monooxygenase (NADH) P4/A4: dmpO (ACLO_a0151); phenol/toluene 2-monooxygenase (NADH) P5/A5: dmpP (ACLO_a0150); phenol/toluene 2-monooxygenase (NADH) P0/A0: dmpK (ACLO_a0155).
Step 2: Phenol => Catechol. Phenol + Oxygen + NADH + H+ <=> Catechol + NAD+ + H2O (R10043, EC 1.14.13.244). Catalysed by phenol/toluene 2-monooxygenase (NADH) P3/A3: dmpN; phenol/toluene 2-monooxygenase (NADH) P1/A1: dmpL; phenol/toluene 2-monooxygenase (NADH) P2/A2: dmpM; phenol/toluene 2-monooxygenase (NADH) P4/A4: dmpO; phenol/toluene 2-monooxygenase (NADH) P5/A5: dmpP; phenol/toluene 2-monooxygenase (NADH) P0/A0: dmpK.

## Further reactions
  4-Chlorocatechol => 5-Chloro-2-hydroxymuconic semialdehyde. 4-Chlorocatechol + Oxygen <=> 5-Chloro-2-hydroxymuconic semialdehyde (R05406, EC 1.13.11.2). Catalysed by catechol 2,3-dioxygenase: dmpB (ACLO_a0144).

## Modules complete in this genome
  Benzene degradation, benzene => catechol (M00548)
